KEGG_COP9_SIGNALOSOME_COMPLEX_SUBUNIT_5
Populus trichocarpa, PlantGSEA

COP9 signalosome complex subunit 5

Genes (2):
- Potri.006G275100
- Potri.018G006100
